# Nitrogen metabolism - Lentilactobacillus laojiaonis
KEGG pathway llao00910
Organism: Lentilactobacillus laojiaonis (Prokaryotes > Bacteria > Bacilli > Lentilactobacillus)
Derived from the reference map by orthology, which does not show that the pathway is active here.
Only part of this genome's gene assignments is listed here.
Class: Metabolism > Energy metabolism

Reactions
* Carbamoyl phosphate => Carbamate. ATP + Carbamate <=> ADP + Carbamoyl phosphate (R01395, EC 2.7.2.2). Catalysed by carbamate kinase: arcC (LHL71_06095).
* Ammonia => L-Glutamine. ATP + L-Glutamate + Ammonia <=> ADP + Orthophosphate + L-Glutamine (R00253, EC 6.3.1.2). Catalysed by glutamine synthetase: glnA (LHL71_02665).
